A KEGG organism pathway
Organism: Blattabacterium Cpu (Cryptocercus punctulatus) (Prokaryotes > Bacteria > Bacteroidota > Blattabacterium)
Genes are placed on KEGG's reference pathway by orthology. The organism may not use every step.

Reactions:
* L-Tyrosine <=> 3-(4-Hydroxyphenyl)pyruvate. L-Tyrosine + 2-Oxoglutarate <=> 3-(4-Hydroxyphenyl)pyruvate + L-Glutamate (R00734, EC 2.6.1.1, 2.6.1.9). Catalysed by aspartate aminotransferase: aspC (BLBCPU_335); histidinol-phosphate aminotransferase: hisC (BLBCPU_405).
* Succinate semialdehyde => Succinate. Succinate semialdehyde + NAD+ + H2O <=> Succinate + NADH + H+ (R00713, EC 1.2.1.16). Catalysed by succinate-semialdehyde dehydrogenase / glutarate-semialdehyde dehydrogenase: sad (BLBCPU_107).
* Succinate semialdehyde => Succinate. Succinate semialdehyde + NADP+ + H2O <=> Succinate + NADPH + H+ (R00714, EC 1.2.1.16, 1.2.1.79). Catalysed by succinate-semialdehyde dehydrogenase / glutarate-semialdehyde dehydrogenase: sad.

Name of this pathway: Tyrosine metabolism - Blattabacterium Cpu (Cryptocercus punctulatus)
KEGG pathway bcp00350
Class: Metabolism > Amino acid metabolism
